# Benzoate degradation - Roseomonas cutis
KEGG pathway rcd00362
Organism: Roseomonas cutis (Prokaryotes > Bacteria > Alphaproteobacteria > Roseomonas)
Projected from a reference pathway through KEGG orthologs, so not all of it need apply to this organism.
Only part of this genome's gene assignments is listed here.
Class: Metabolism > Xenobiotics biodegradation and metabolism

## Reactions
Catechol => cis,cis-Muconate. Catechol + Oxygen <=> cis,cis-Muconate (R00817, EC 1.13.11.1). Catalysed by catechol 1,2-dioxygenase: catA (LPC08_21990).
Benzoate => (1R,6S)-1,6-Dihydroxycyclohexa-2,4-diene-1-carboxylate. Benzoate + NADH + H+ + Oxygen <=> (1R,6S)-1,6-Dihydroxycyclohexa-2,4-diene-1-carboxylate + NAD+ (R05621, EC 1.14.12.10). Catalysed by benzoate/toluate 1,2-dioxygenase subunit beta: benB (LPC08_21975).
Benzoate => (1R,6S)-1,6-Dihydroxycyclohexa-2,4-diene-1-carboxylate. Benzoate + NADPH + H+ + Oxygen <=> (1R,6S)-1,6-Dihydroxycyclohexa-2,4-diene-1-carboxylate + NADP+ (R05622, EC 1.14.12.10). Catalysed by benzoate/toluate 1,2-dioxygenase subunit beta: benB.
